vitamin E biosynthesis (tocotrienols)

Organism: Miscanthus sinensis
Source: MsinensisCyc enzyme list, placed on PMN pathways by enzyme name (computationally predicted pathway/genome database)

Identifier: PWY-7436
Synonyms: tocotrienol biosynthesis
Pathway class: Quinol and Quinone Biosynthesis; Vitamin Biosynthesis
Linked pathways: geranylgeranyl diphosphate -> geranylgeranyl diphosphate biosynthesis; homogentisate -> L-phenylalanine biosynthesis III (cytosolic, plants) -> 4-hydroxyphenylpyruvate biosynthesis
Evidence in the reference record: experimental
References: PMID 8827691, 23733887, 12897790, 8464850, 21223386, 22763462, 18810749, 17110122, 526275

Summary (from the reference record of this pathway):
The term vitamin E (tocochromenols) is a collective term for the eight forms of tocotrienols and tocopherols, each existing as α, β, γ, and δ species. Structurally tocotrienols and tocopherols differ only in the degree of unsaturation of their side-chain. The tocotrienol chain comprises three trans-double bonds, whereas the tocopherol chain is fully saturated. In addition, the α, β, γ, and δ species of both compound groups vary in the methylation pattern of the chromanol ring [PMID 12897790]. The tocotrienols are mostly found in monocots and a few dicots [PMID 17110122] whereas tocopherols are wider spread in the plant kingdom and dominate in the dicots [PMID 8827691]. Tocotrienols are known as potent antioxidant and because of that have been appreciated for their nutritive value in human food and animal fodder [PMID 8464850]. Moreover, health-promoting assets of tocotrienols such as anticancer properties [PMID 22095072] made this compound group commercially interesting as nutraceuticals. The biosynthetic pathway of tocotrienols (this pathway) only differs in one step from the biosynthesis of tocopherols (see vitamin E biosynthesis (tocopherols)). The first committed step of the pathway catalyzed by the homogentisate geranylgeranyl transferase (HGGT) is characterized by the high acceptance of geranylgeranyl diphosphate over the similar phytyl diphosphate which leads the way into tocopherol biosynthesis [PMID 12897790, 21223386]. All other enzymes after this step, i.e. tocopherol cyclases [PMID 18810749, 23733887] and tocopherol methyltransferases [PMID 22763462] can work with either one of the precursors and produce either tocotrienols, tocopherols or a mixture of both. This could also be demonstrated by introducing barley HGGT to species which do not produce tocotrienols, e.g. Arabidopsis, corn and tobacco. As a result of the transformation the transgenic plants produced predominantly tocotrienols and enhanced the overall production of vitamin E in those species [PMID 12897790, 21223386, 18810749, 526275].

Reactions in order:
1. geranylgeranyl diphosphate + homogentisate + H+ => diphosphate + 2-methyl-6-geranylgeranyl-1,4-benzoquinol + CO2 (EC 2.5.1.116; RXN-14929)
   enzyme: homogentisate geranylgeranyl transferase, encoded by Misin18G204200
2. 2-methyl-6-geranylgeranyl-1,4-benzoquinol => δ-tocotrienol (EC 5.5.1.24; RXN-14921)
   enzyme: delta-tocotrienol cyclase, encoded by Misin08G119500, Misin07G118200
3. S-adenosyl-L-methionine + δ-tocotrienol => S-adenosyl-L-homocysteine + β-tocotrienol + H+ (EC 2.1.1.95; RXN-14919)
   enzyme: delta-tocotrienol methyltransferase, encoded by Misin07G457800, Misin11G194600, Misin12G189300, Misin08G253500
4. S-adenosyl-L-methionine + 2-methyl-6-geranylgeranyl-1,4-benzoquinol => S-adenosyl-L-homocysteine + 2,3-dimethyl-6-geranylgeranyl-1,4-benzoquinol + H+ (EC 2.1.1.295; RXN-14917)
   enzyme: 2-methyl-6-geranylgeranyl-1,4-benzoquinol methyltransferase, encoded by Misin15G188100
   follows step 1
5. 2,3-dimethyl-6-geranylgeranyl-1,4-benzoquinol => γ-tocotrienol (EC 5.5.1.24; RXN-14922)
   enzyme: gamma-tocotrienol cyclase, encoded by Misin08G119500, Misin07G118200
6. S-adenosyl-L-methionine + γ-tocotrienol => S-adenosyl-L-homocysteine + α-tocotrienol + H+ (EC 2.1.1.95; RXN-14918)
   enzyme: gamma-tocotrienol methyltransferase, encoded by Misin07G457800, Misin11G194600, Misin12G189300, Misin08G253500

Genes (8): Misin18G204200, Misin08G119500, Misin07G118200, Misin07G457800, Misin11G194600, Misin12G189300, Misin08G253500, Misin15G188100
